MapMan bin: Vesicle trafficking > post-Golgi trafficking > vesicle tethering > RAB-GTPase activation > RAB-GTPase-activating protein (RAB-GAP)
Species: Digitaria exilis
Database: MapMan bin assignment (PLAZA 5.0)
Identifier: 22.3.4.2.1
Parent bin: Vesicle trafficking > post-Golgi trafficking > vesicle tethering > RAB-GTPase activation

Genes assigned to this bin (27):
Dexi3A01G0021500, Dexi6B01G0009360, Dexi5A01G0036070, Dexi2A01G0028460, Dexi7A01G0003880, Dexi7B01G0004780, DexiUA01G0021360, Dexi2B01G0027290, Dexi1B01G0029920, Dexi5A01G0010670, Dexi6A01G0020440, Dexi6B01G0011310, Dexi5B01G0010910, Dexi6B01G0019520, Dexi1A01G0027950, Dexi3B01G0022090, Dexi1A01G0030900, Dexi1B01G0023830, Dexi1A01G0024950, Dexi5B01G0031830, Dexi2A01G0023970, Dexi9A01G0018250, Dexi4B01G0019290, Dexi5A01G0031740, Dexi6A01G0013110,
Dexi1B01G0027570, Dexi2B01G0022610
